MapMan bin: RNA processing > RNA modification > tRNA methylation > TRM8-TRM82 tRNA guanosine-methyltransferase complex
Species: Trochodendron aralioides
Database: MapMan bin assignment (PLAZA 5.0)
Identifier: 16.5.7.3
Parent bin: RNA processing > RNA modification > tRNA methylation
Child terms with annotated genes: RNA processing > RNA modification > tRNA methylation > TRM8-TRM82 tRNA guanosine-methyltransferase complex > component TRM8 (1); RNA processing > RNA modification > tRNA methylation > TRM8-TRM82 tRNA guanosine-methyltransferase complex > component TRM82 (1)

RNA processing > RNA modification > tRNA methylation > TRM8-TRM82 tRNA guanosine-methyltransferase complex > component TRM8 (1):
- TAR625G0738

RNA processing > RNA modification > tRNA methylation > TRM8-TRM82 tRNA guanosine-methyltransferase complex > component TRM82 (1):
- TAR633G1509
